Heparan sulfate biosynthesis in Eolophus roseicapilla

Class: Glycan metabolism. Proteins placed by automatic annotation (unreviewed entries).

Member: [heparan sulfate]-glucosamine N-sulfotransferase (EC 2.8.2.8). Genes: Ndst1 (EOLROS_R00160, A0A851XAW0)
  alpha-D-glucosaminyl-[heparan sulfate](n) + 3'-phosphoadenylyl sulfate = N-sulfo-alpha-D-glucosaminyl-[heparan sulfate](n) + adenosine 3',5'-bisphosphate + 2 H(+) [RHEA:21980]
Member: protein xylosyltransferase (EC 2.4.2.26). Genes: Xylt2 (EOLROS_R11837, A0A851XJU3), Xylt1 (EOLROS_R00358, A0A851XPE0)
  L-seryl-[protein] + UDP-alpha-D-xylose = 3-O-(beta-D-xylosyl)-L-seryl-[protein] + UDP + H(+) [RHEA:50192]
Other members. Genes: Ndst2 (EOLROS_R02102, A0A851XET5)
